Polycomb repressive complex - Podarcis raffonei (Aeolian wall lizard)
KEGG pathway praf03083
Organism: Podarcis raffonei (Aeolian wall lizard) (Eukaryotes > Animals > Reptiles > Squamata)
Projected from a reference pathway through KEGG orthologs, so not all of it need apply to this organism.
Class: Genetic Information Processing > Chromosome

Genes
- SKP1 (128407871): S-phase kinase-associated protein 1 [K03094]
- CSNK2B (128409135): casein kinase II subunit beta [K03115]
- MAX (128419484): Max protein [K04453]
- CREBBP (128402022): E1A/CREB-binding protein [K04498; EC 2.3.1.48]
- EP300 (128422574): E1A/CREB-binding protein [K04498; EC 2.3.1.48]
- TFDP1 (128411853): transcription factor Dp-1 [K04683]
- HDAC2 (128410454): histone deacetylase 1/2 [K06067; EC 3.5.1.98]
- HDAC1 (128418871): histone deacetylase 1/2 [K06067; EC 3.5.1.98]
- UBE2D1 (128413985): ubiquitin-conjugating enzyme E2 D [K06689; EC 2.3.2.23]
- UBE2D2 (128416865): ubiquitin-conjugating enzyme E2 D [K06689; EC 2.3.2.23]
- UBE2D3 (128421309): ubiquitin-conjugating enzyme E2 D [K06689; EC 2.3.2.23]
- BAP1 (128408188): ubiquitin carboxyl-terminal hydrolase BAP1 isoform X1 [K08588; EC 3.4.19.12]
- YY1 (128407104): transcription factor YY [K09201]
- E2F6 (128410183): transcription factor E2F6 [K09390]
- FOXK1 (128401892): forkhead box protein K [K09404]
- FOXK2 (128407638): forkhead box protein K [K09404]
- 128406697: UDP-N-acetylglucosamine--peptide N-acetylglucosaminyltransferase 110 kDa subunit isoform X1 [K09667; EC 2.4.1.255]
- KDM2B (128404489): F-box and leucine-rich repeat protein 10/11 [K10276; EC 1.14.11.27]
- KDM2A (128419047): F-box and leucine-rich repeat protein 10/11 [K10276; EC 1.14.11.27]
- RING1 (128408711): E3 ubiquitin-protein ligase RNF1/2 [K10695; EC 2.3.2.27]
- RNF2 (128415333): E3 ubiquitin-protein ligase RNF1/2 [K10695; EC 2.3.2.27]
- RBBP4 (128418915): histone-binding protein RBBP4 [K10752]
- EZH2 (128398552): histone-lysine N-methyltransferase EZH2 isoform X1 [K11430; EC 2.1.1.356]
- CBX4 (128407331): E3 SUMO-protein ligase CBX4 [K11452; EC 2.3.2.-]
- CBX7 (128422547): chromobox protein 7 [K11454]
- CBX8 (128407332): chromobox protein 8 [K11455]
- PHC1 (128405448): polyhomeotic-like protein 1 [K11456]
- PHC2 (128419549): polyhomeotic-like protein 2 [K11457]
- PHC3 (128414757): polyhomeotic-like protein 3 [K11458]
- BMI1 (128424045): polycomb group RING finger protein 4 [K11459]
- PCGF2 (128400692): polycomb group RING finger protein 2 [K11460]
- SCMH1 (128418618): polycomb protein SCMH1 [K11461]
- EED (128412515): polycomb protein EED [K11462]
- SUZ12 (128407155): polycomb protein SUZ12 [K11463]
- SCML2 (128413172): sex comb on midleg-like protein 2 [K11465]
- PHF1 (128409542): PHD finger protein 1 [K11467]
- YAF2 (128422358): YY1-associated factor 2 [K11468]
- RYBP (128408466): RING1 and YY1-binding protein [K11469]
- PCGF6 (128414272): polycomb group RING finger protein 6 [K11470]
- ASXL2 (128411498): additional sex combs-like protein [K11471]
- ASXL1 (128416669): additional sex combs-like protein [K11471]
- ASXL3 (128417506): additional sex combs-like protein [K11471]
- JARID2 (128417747): protein Jumonji [K11478]
- AURKB (128400552): aurora kinase B isoform X1 [K11479; EC 2.7.11.1]
- 128416515: aurora kinase C-like isoform X1 [K11479; EC 2.7.11.1]
- MTF2 (128415445): metal regulatory transcription factor 2 [K11485]
- PHF19 (128406507): PHD finger protein 19 [K11486]
- PCGF1 (128420617): polycomb group RING finger protein 1 [K11487]
- PCGF3 (128405430): polycomb group RING finger protein 3 [K11488]
- PCGF5 (128414037): polycomb group RING finger protein 5 [K11489]
- CBX3 (128424143): chromobox protein 3 [K11586]
- DCAF7 (128399947): DDB1- and CUL4-associated factor 7 [K11805]
- USP7 (128401234): ubiquitin carboxyl-terminal hydrolase 7 isoform X1 [K11838; EC 3.4.19.12]
- USP45 (128410372): ubiquitin carboxyl-terminal hydrolase 45 [K11844; EC 3.4.19.12]
- USP16 (128412951): ubiquitin carboxyl-terminal hydrolase 16 [K11844; EC 3.4.19.12]
- TEX10 (128400646): pre-rRNA-processing protein IPI1 [K14827]
- 128409972: WD repeat-containing protein 5-like [K14963]
- HCFC1 (128405226): host cell factor 1 [K14966]
- EZH1 (128400001): histone-lysine N-methyltransferase EZH1 isoform X1 [K17451; EC 2.1.1.356]
- AEBP2 (128421660): zinc finger protein AEBP2 [K17452]
- AUTS2 (128402921): autism susceptibility gene 2 protein [K23214]
- BCOR (128413094): bcl-6 corepressor [K23215]
- MBD5 (128422326): methyl-CpG-binding domain protein 5 [K23219]
- 128411186: MAX gene-associated protein-like isoform X1 [K23399]
- 128406087: BCL-6 corepressor-like protein 1 [K26199]
- BCORL1 (128406263): BCL-6 corepressor-like protein 1 isoform X1 [K26199]
- FBRS (128400857): fibrosin-1 [K26253]
- FBRSL1 (128403615): fibrosin-1-like protein [K26254]
- EPOP (128399571): elongin BC and Polycomb repressive complex 2-associated protein [K26259]
- LCOR (128414334): ligand-dependent corepressor [K26260]
- SFMBT1 (128408221): scm-like with four MBT domains protein [K26269]
- SFMBT2 (128422746): scm-like with four MBT domains protein [K26269]
- MBD6 (128404800): methyl-CpG-binding domain protein 6 [K26585]
